glycolysis > cytosolic branch > glyceraldehyde 3-phosphate dehydrogenase (GAP-DH)
Eucalyptus grandis, MapMan bin assignment (MapMan 3, Phytozome 201)

Identifier: 4.1.8
Parent bin: glycolysis > cytosolic branch

Genes assigned to this bin (7):
EUGRSUZ_J02292, EUGRSUZ_L03143, LOC104414216, LOC104417117, LOC104422675, LOC104423920, XM_030641121.1
